AGORA2 Clostridiales incertae sedis nov ERR1022419: genome-scale metabolic model of Clostridiales incertae sedis nov ERR1022419 (version 2.01)
AGORA2 reconstructs the metabolism of human-associated microbes: drafts from KBase/ModelSEED refined with the DEMETER pipeline (Heinken et al. 2023, PMID 36658342).

The model has 978 reactions, 932 metabolites and 760 genes. Metabolites by compartment: cytosol 841, extracellular space 91.

Subsystems (reactions, genes):
- Glycerophospholipid metabolism: 112, 16
- Transport, extracellular: 105, 149
- Exchange/demand reaction: 98, 100
- Fatty acid synthesis: 87, 16
- Nucleotide interconversion: 54, 39
- Cell wall biosynthesis: 45, 32
- Glycolysis/gluconeogenesis: 26, 23
- Vitamin B12 metabolism: 25, 18
- Pyrimidine synthesis: 22, 15
- Folate metabolism: 21, 18
- Valine, leucine, and isoleucine metabolism: 20, 18
- Peptide metabolism: 18, 1
- Methionine and cysteine metabolism: 17, 36
- Ubiquinone and other terpenoid-quinone biosynthesis: 16, 0
- Pyruvate metabolism: 16, 34
- Glycine, serine, alanine, and threonine metabolism: 16, 24
- Histidine metabolism: 15, 20
- NAD metabolism: 15, 17
- Terpenoid backbone biosynthesis: 14, 7
- Pentose phosphate pathway: 14, 14
- Arginine and proline metabolism: 13, 22
- Purine synthesis: 12, 13
- Pyrimidine catabolism: 12, 7
- Lysine metabolism: 11, 28
- CoA synthesis: 11, 7
- Purine catabolism: 11, 11
- Alanine and aspartate metabolism: 10, 27
- Vitamin B2 metabolism: 10, 10
- Phenylalanine metabolism: 10, 30
- Fatty acid oxidation: 9, 10
- Citric acid cycle: 9, 14
- Butanoate metabolism: 8, 9
- Aminosugar metabolism: 8, 7
- Glutamate metabolism: 6, 9
- Reactions with no subsystem: 6, 8
- Tyrosine metabolism: 5, 25
- Urea cycle: 5, 19
- Glyoxylate and dicarboxylate metabolism: 5, 4
- Thiamine metabolism: 5, 4
- Vitamin B6 metabolism: 4, 3
- Beta-alanine metabolism: 4, 4
- Nucleotide salvage pathway: 4, 4
- Pentose and glucuronate interconversions: 4, 3
- Cholesterol metabolism: 4, 3
- Heme synthesis: 4, 6
- Propanoate metabolism: 3, 21
- Tryptophan metabolism: 3, 8
- Biotin metabolism: 3, 2
- Benzoate degradation: 2, 3
- Glutathione metabolism: 2, 1
- Others: 2, 9
- Fructose and mannose metabolism: 2, 3
- ROS detoxification: 2, 2
- Phosphonate and phosphinate metabolism: 1, 1
- Galactose metabolism: 1, 0
- Tetrahydrobiopterin metabolism: 1, 1
- Miscellaneous: 1, 1
- Nitrogen metabolism: 1, 1
- Inorganic ion metabolism: 1, 1
- Geraniol degradation: 1, 1
- Inositol phosphate metabolism: 1, 1
- Squalene and cholesterol synthesis: 1, 0
- Aminophosphonate metabolism: 1, 1
- Oxidative phosphorylation: 1, 1
- Sulfur metabolism: 1, 2
- CoA catabolism: 1, 1